Hippo signaling pathway - fly - Papilio polytes (common Mormon)
KEGG pathway ppot04391
Organism: Papilio polytes (common Mormon) (Eukaryotes > Animals > Insects > Lepidoptera)
Genes are placed on KEGG's reference pathway by orthology. The organism may not use every step.
Class: Environmental Information Processing > Signal transduction

[Interactions and regulation (reference wiring, genes placed by orthology)]
- fj inhibits ds.
- ds binds ft.
- ft activates ex.
- ex binds Mer.
- Mer binds kibra.
- Mer activates sav.
- kibra activates sav.
- dco activates ft by phosphorylation.
- lft activates ft.
- l(2)gl inhibits aPKC.
- Gug binds ft.
- fj activates ft.
- The complex of yki + scalloped induces expression of Cyce, Myc, ex, kibra, fj, dally, wg, vn and 106102064 [KRN].
- jub inhibits sav.
- l(2)gl indirectly inhibits yki.
- The complex of hth + yki induces expression of Myc.

[Genes]
- lft (106099282): LIX1-like protein [K16673]
- fj (106107228): protein four-jointed [K16674]
- ds (106111495): protein dachsous [K16507]
- ft (106102000): cadherin-related tumor suppressor [K16669]
- dco (106107190): casein kinase I isoform epsilon [K08960; EC 2.7.11.1]
- Gug (106108544): arginine-glutamic acid dipeptide repeats protein isoform X1 [K05628]
- 106102379: lipoma-preferred partner homolog [K16676]
- 106105690: lipoma-preferred partner homolog [K16676]
- l(2)gl (106106885): lethal(2) giant larvae protein [K06094]
- aPKC (106105187): atypical protein kinase C isoform X1 [K06069; EC 2.7.11.13]
- mts (106105147): serine/threonine-protein phosphatase 2A catalytic subunit beta isoform isoform X1 [K04382; EC 3.1.3.16]
- Pp2A-29B (106106673): serine/threonine-protein phosphatase PP2A 65 kDa regulatory subunit [K03456]
- tws (106106113): serine/threonine-protein phosphatase 2A 55 kDa regulatory subunit B alpha isoform isoform X1 [K04354]
- bsk (106105079): stress-activated protein kinase JNK [K04440; EC 2.7.11.24]
- 106107059: actin-5C isoform X1 [K05692]
- par-6 (106108234): partitioning defective protein 6 [K06093]
- 106101444: MAGUK p55 subfamily member 5-like [K06091]
- Patj (106100439): patj homolog [K06095]
- 106103198: uncharacterized protein LOC106103198 [K06095]
- jub (106099429): LIM domain-containing protein jub [K16682]
- scrib (106104060): protein scribble homolog [K16175]
- 106103598: disks large homolog 1-like [K12076]
- dlg1 (106106606): disks large 1 tumor suppressor protein isoform X1 [K12076]
- ex (106106603): uncharacterized protein LOC106106603 [K16683]
- Mer (106106452): ezrin [K16684]
- kibra (106105503): LOW QUALITY PROTEIN: protein kibra [K16685]
- sav (106100957): scaffold protein salvador [K16686]
- mats (106102770): MOB kinase activator-like 1 [K06685]
- yki (106100562): transcriptional coactivator YAP1 isoform X1 [K16687]
- 14-3-3zeta (106100589): 14-3-3 protein zeta isoform X1 [K16197]
- 14-3-3epsilon (106111467): 14-3-3 protein epsilon [K06630]
- scalloped (106104996): LOW QUALITY PROTEIN: protein scalloped [K09448]
- hth (106101088): homeobox protein homothorax isoform X1 [K16672]
- Cyce (106111904): G1/S-specific cyclin-E isoform X1 [K06626]
- Myc (106100280): myc proto-oncogene protein [K04377]
- dally (106110999): glypican-5 [K02306]
- wg (106099686): protein Wnt-1 [K03209]
- vn (106101896): protein vein isoform X1 [K16690]
- 106102064: uncharacterized protein LOC106102064 [K16691]
